Proline metabolism in Sorghum bicolor

Organism: Sorghum bicolor. PlantSEED functional roles with their genes and reactions; genes were assigned by protein similarity to curated Arabidopsis enzymes.

Arginase (EC 3.5.3.1)
  genes: Sobic.006G004500
  H2O + L-Arginine => Ornithine + Urea
Ornithine aminotransferase (EC 2.6.1.13)
  genes: Sobic.001G156100
  2-Oxoglutarate + Ornithine <=> L-Glutamate + L-Glutamate5-semialdehyde
L-glutamate gamma-semialdehyde dehydrogenase (EC 1.2.1.88)
  genes: Sobic.009G212600
  2 H2O + NAD + 1-Pyrroline-5-carboxylate => NADH + L-Glutamate + H+
Glutamate-5-semialdehyde dehydrogenase (EC 1.2.1.41)
  genes: Sobic.003G356000, Sobic.009G160100
  ATP + NADPH + L-Glutamate + H+ <=> NADP + ADP + Phosphate + L-Glutamate5-semialdehyde
Glutamate 5-kinase (EC 2.7.2.11)
  genes: Sobic.003G356000, Sobic.009G160100
  ATP + NADPH + L-Glutamate + H+ <=> NADP + ADP + Phosphate + L-Glutamate5-semialdehyde
Pyrroline-5-carboxylate reductase (EC 1.5.1.2)
  genes: Sobic.003G424300, Sobic.007G143600
  NADPH + 2 H+ + 1-Pyrroline-5-carboxylate => NADP + L-Proline
Proline dehydrogenase (EC 1.5.5.2)
  genes: Sobic.001G304700
  H+ + FADH2 + 1-Pyrroline-5-carboxylate => FAD + L-Proline

Class: Amino acids

MetaCyc pathways covered: L-arginine degradation VI (arginase 2 pathway); L-proline biosynthesis I; L-proline biosynthesis III